One subsystem of AGORA2 Blautia luti ERR1022337, a genome-scale metabolic model of Blautia luti ERR1022337, version 2.01: 4 reactions and 8 genes.

- Formate + Nicotinamide adenine dinucleotide => Carbon dioxide + Nicotinamide adenine dinucleotide - reduced in the cytosol. Formate Dehydrogenase (EC 1.2.1.2), encoded by ERR1022337.contigs.RAST.CDS.253.
- glyoxylate + Water + Nicotinamide adenine dinucleotide => 2 proton + Nicotinamide adenine dinucleotide - reduced + oxalate(2-) in the cytosol. Glyoxylate Oxidase, encoded by ERR1022337.contigs.RAST.CDS.1557.
- 2-phosphonatoglycolate(3-) + Water => glycolate + hydrogenphosphate in the cytosol. Phosphoglycolate Phosphatase (EC 3.1.3.18), encoded by ERR1022337.contigs.RAST.CDS.2192 or ERR1022337.contigs.RAST.CDS.2519.
- L-tartrate => Water + Oxaloacetate in the cytosol. L(+)-tartrate dehydratase (EC 4.2.1.32), encoded by (ERR1022337.contigs.RAST.CDS.401 or ERR1022337.contigs.RAST.CDS.2228) or (ERR1022337.contigs.RAST.CDS.2227 or ERR1022337.contigs.RAST.CDS.400).

Subsystem: Glyoxylate and dicarboxylate metabolism